# Phagosome - Populus trichocarpa (black cottonwood)
KEGG pathway pop04145
Organism: Populus trichocarpa (black cottonwood) (Eukaryotes > Plants > Eudicots > Willow family)
Projected from a reference pathway through KEGG orthologs, so not all of it need apply to this organism.
Class: Cellular Processes > Transport and catabolism

Interactions and regulation (reference wiring, genes placed by orthology)
- 18103881 [RAB5A] group (18103881 [RAB5A], 18107620 [RAB5A], 7457605 [RAB5A], 7463449 [RAB5A], 7479861 [RAB5A], 7483517 [RAB5A]) binds 7484773 [PIK3C3].
- 7464034 [RAB7A] group (7464034 [RAB7A], 7464784 [RAB7A], 7468752 [RAB7A], 7469986 [RAB7A], 7475065 [RAB7A], 7483525 [RAB7A], 7486342 [RAB7A]) binds the complex of 7457696 [TUBA] group (7457696 [TUBA], 7463572 [TUBA], 7467233 [TUBA], 7478676 [TUBA], 7478755 [TUBA], 7482463 [TUBA], 7489664 [TUBA], 7491044 [TUBA]) + 18095120 [TUBB] group (18095120 [TUBB], 18103507 [TUBB], 18108966 [TUBB], 7454884 [TUBB], 7462497 [TUBB], 7464075 [TUBB], 7465852 [TUBB], 7465861 [TUBB], 7468015 [TUBB], 7471684 [TUBB], 7472769 [TUBB], 7477677 [TUBB], 7478050 [TUBB], 7479116 [TUBB], 7479658 [TUBB], 7480106 [TUBB], 7481503 [TUBB], 7486729 [TUBB], 7487287 [TUBB], 7487442 [TUBB]).
- 7457696 [TUBA] group binds 18095120 [TUBB] group.

Genes
- 7484773: phosphatidylinositol 3-kinase, root isoform [K00914; EC 2.7.1.137]
- 18094677: 1-phosphatidylinositol-3-phosphate 5-kinase FAB1B [K00921; EC 2.7.1.150]
- 18104493: putative 1-phosphatidylinositol-3-phosphate 5-kinase FAB1D isoform X2 [K00921; EC 2.7.1.150]
- 7461953: 1-phosphatidylinositol-3-phosphate 5-kinase FAB1B isoform X1 [K00921; EC 2.7.1.150]
- 7467444: putative 1-phosphatidylinositol-3-phosphate 5-kinase FAB1D [K00921; EC 2.7.1.150]
- 7475536: putative 1-phosphatidylinositol-3-phosphate 5-kinase FAB1C isoform X1 [K00921; EC 2.7.1.150]
- 7482879: putative 1-phosphatidylinositol-3-phosphate 5-kinase FAB1C isoform X1 [K00921; EC 2.7.1.150]
- 7455376: cathepsin B-like protease 3 [K01363; EC 3.4.22.1]
- 7478816: cathepsin B-like protease 3 [K01363; EC 3.4.22.1]
- 7478817: cathepsin B-like protease 2 [K01363; EC 3.4.22.1]
- 18096593: dynamin-2A [K01528; EC 3.6.5.5]
- 18098358: dynamin-2A isoform X1 [K01528; EC 3.6.5.5]
- 18108411: dynamin-2A [K01528; EC 3.6.5.5]
- 7453567: V-type H+-transporting ATPase subunit H [K02144]
- 7465633: V-type H+-transporting ATPase subunit H [K02144]
- 7455516: V-type proton ATPase catalytic subunit A [K02145; EC 7.1.2.2]
- 7497778: V-type proton ATPase catalytic subunit A [K02145; EC 7.1.2.2]
- 7495957: V-type H+-transporting ATPase subunit d [K02146]
- 7470417: V-type proton ATPase subunit B 2 isoform X2 [K02147]
- 7474990: V-type proton ATPase subunit B 2 [K02147]
- 18095249: V-type H+-transporting ATPase subunit C [K02148]
- 18107118: V-type H+-transporting ATPase subunit C [K02148]
- 7495775: V-type H+-transporting ATPase subunit D [K02149]
- 18108215: V-type H+-transporting ATPase subunit E [K02150]
- 7482609: V-type H+-transporting ATPase subunit E [K02150]
- 7487729: V-type H+-transporting ATPase subunit E [K02150]
- 7454320: V-type H+-transporting ATPase subunit F [K02151]
- 18104413: V-type H+-transporting ATPase subunit G [K02152]
- 7457870: V-type H+-transporting ATPase subunit G [K02152]
- 7467409: V-type H+-transporting ATPase subunit G [K02152]
- 7468415: V-type H+-transporting ATPase subunit G [K02152]
- 7470820: V-type H+-transporting ATPase subunit e [K02153]
- 7471873: V-type H+-transporting ATPase subunit e [K02153]
- 7456350: V-type proton ATPase subunit a3 [K02154]
- 7470017: V-type proton ATPase subunit a3 [K02154]
- 7477645: V-type proton ATPase subunit a2 [K02154]
- 7490678: V-type proton ATPase subunit a2 [K02154]
- 7453604: V-type H+-transporting ATPase 16kDa proteolipid subunit [K02155]
- 7463152: V-type H+-transporting ATPase 16kDa proteolipid subunit [K02155]
- 7463989: V-type H+-transporting ATPase 16kDa proteolipid subunit [K02155]
- 7479700: V-type H+-transporting ATPase 16kDa proteolipid subunit [K02155]
- 7493944: V-type H+-transporting ATPase 16kDa proteolipid subunit [K02155]
- 7495533: V-type H+-transporting ATPase 16kDa proteolipid subunit [K02155]
- 7462970: V-type H+-transporting ATPase 21kDa proteolipid subunit [K03661]
- 7495751: V-type H+-transporting ATPase 21kDa proteolipid subunit [K03661]
- 18099162: rac-like GTP-binding protein RHO1 [K04392]
- 18101047: rac-like GTP-binding protein RHO1 isoform X2 [K04392]
- 18103099: rac-like GTP-binding protein RAC13 [K04392]
- 18103773: rac-like GTP-binding protein ARAC8 [K04392]
- 18104560: rac-like GTP-binding protein RAC2 isoform X1 [K04392]
- 18105098: rac-like GTP-binding protein RAC2 [K04392]
- 7453646: rac-like GTP-binding protein 5 [K04392]
- 7458775: rac-like GTP-binding protein ARAC7 [K04392]
- 7467468: rac-like GTP-binding protein RAC2 [K04392]
- 7472117: rac-like GTP-binding protein 5 [K04392]
- 7475516: rac-like GTP-binding protein ARAC8 isoform X2 [K04392]
- 7485604: rac-like GTP-binding protein ARAC1 [K04392]
- 7490633: rac-like GTP-binding protein ARAC5 [K04392]
- 7454559: protein transport protein Sec61 subunit gamma-1 [K07342]
- 7454723: protein transport protein Sec61 subunit gamma [K07342]
- 7495791: protein transport protein Sec61 subunit gamma [K07342]
- 7457696: tubulin alpha-6 chain [K07374]
- 7463572: tubulin alpha-3 chain [K07374]
- 7467233: tubulin alpha chain [K07374]
- 7478676: tubulin alpha chain [K07374]
- 7478755: tubulin alpha chain [K07374]
- 7482463: tubulin alpha chain [K07374]
- 7489664: tubulin alpha-3 chain [K07374]
- 7491044: tubulin alpha-5 chain [K07374]
- 18095120: tubulin beta-4 chain [K07375]
- 18103507: tubulin beta chain [K07375]
- 18108966: tubulin beta-5 chain [K07375]
- 7454884: tubulin beta-1 chain [K07375]
- 7462497: tubulin beta-5 chain [K07375]
- 7464075: tubulin beta-5 chain [K07375]
- 7465852: tubulin beta-5 chain [K07375]
- 7465861: tubulin beta chain [K07375]
- 7468015: tubulin beta-2 chain [K07375]
- 7471684: tubulin beta chain [K07375]
- 7472769: tubulin beta chain [K07375]
- 7477677: tubulin beta chain [K07375]
- 7478050: tubulin beta-1 chain [K07375]
- 7479116: tubulin beta chain [K07375]
- 7479658: tubulin beta-5 chain [K07375]
- 7480106: tubulin beta-4 chain [K07375]
- 7481503: tubulin beta-2 chain [K07375]
- 7486729: tubulin beta-5 chain [K07375]
- 7487287: tubulin beta chain [K07375]
- 7487442: tubulin beta chain [K07375]
- 18103881: ras-related protein RABF2a isoform X2 [K07887]
- 18107620: ras-related protein RHN1 isoform X1 [K07887]
- 7457605: ras-related protein RABF2a isoform X2 [K07887]
- 7463449: ras-related protein RABF1 isoform X1 [K07887]
- 7479861: ras-related protein RABF1 [K07887]
- 7483517: ras-related protein RHN1 [K07887, K07889]
- 7464034: ras-related protein Rab7 [K07897; EC 3.6.5.2]
- 7464784: ras-related protein Rab7 [K07897; EC 3.6.5.2]
- 7468752: ras-related protein Rab7 [K07897; EC 3.6.5.2]
- 7469986: ras-related protein Rab7 [K07897; EC 3.6.5.2]
- 7475065: ras-related protein Rab7 [K07897; EC 3.6.5.2]
- 7483525: ras-related protein Rab7 [K07897; EC 3.6.5.2]
- 7486342: ras-related protein Rab7 isoform X2 [K07897; EC 3.6.5.2]
- 7497628: serine/threonine-protein kinase VPS15 [K08333; EC 2.7.11.1]
- 7457395: beclin-1-like protein isoform X1 [K08334]
- 112326971: ubiquitin-like protein ATG12 isoform X1 [K08336]
- 7478107: ubiquitin-like protein ATG12 isoform X2 [K08336]
- 7470216: ubiquitin-like modifier-activating enzyme atg7 [K08337]
- 18106547: autophagy protein 5 [K08339]
- 127905709: autophagy-related protein 8f [K08341]
- 18093979: autophagy-related protein 8f [K08341]
- 18111239: autophagy-related protein 8B [K08341]
- 7460490: autophagy-related protein 8i [K08341]
- 7461702: autophagy-related protein 8f [K08341]
- 7463622: autophagy-related protein 8B [K08341]
- 7468504: autophagy-related protein 8C-like [K08341]
- 7479209: autophagy-related protein 8f [K08341]
- 7485871: autophagy-related protein 8i [K08341]
- 7486817: autophagy-related protein 8f isoform X1 [K08341]
- 7489899: autophagy-related protein 8C-like [K08341]
- 7498225: autophagy-related protein 8i [K08341]
- 18106381: cysteine protease ATG4 isoform X2 [K08342; EC 3.4.22.-]
- 7465597: cysteine protease ATG4 isoform X1 [K08342; EC 3.4.22.-]
- 112326180: autophagy-related protein 3 [K08343]
- 7465493: autophagy-related protein 3 isoform X1 [K08343]
- 7458095: syntaxin-81 isoform X1 [K08492]
- 7488000: syntaxin-81 isoform X1 [K08492]
- 18103896: vesicle-associated membrane protein 722 [K08515]
- 18110906: vesicle-associated membrane protein 724 [K08515]
- 7458377: vesicle-associated membrane protein 711 isoform X1 [K08515]
- 7460516: vesicle-associated membrane protein 722 [K08515]
- 7467961: vesicle-associated membrane protein 714 [K08515]
- 7468649: vesicle-associated membrane protein 711 [K08515]
- 7469529: vesicle-associated membrane protein 727 [K08515]
- 7470073: vesicle-associated membrane protein 711 isoform X1 [K08515]
- 7481781: vesicle-associated membrane protein 722 [K08515]
- 7486902: vesicle-associated membrane protein 727 [K08515]
- 7488622: vesicle-associated membrane protein 722 [K08515]
- 7491109: vesicle-associated membrane protein 714 [K08515]
- 7493202: vesicle-associated membrane protein 721 isoform X1 [K08515]
- 18094700: 25.3 kDa vesicle transport protein [K08517]
- 7461944: 25.3 kDa vesicle transport protein [K08517]
- 7484384: 25.3 kDa vesicle transport protein isoform X1 [K08517]
- 18101968: protein transport protein Sec61 subunit beta [K09481]
- 18105174: protein transport protein Sec61 subunit beta [K09481]
- 7453947: protein transport protein Sec61 subunit beta [K09481]
- 127903884: uncharacterized protein LOC127903884 isoform X1 [K10418]
- 18094010: uncharacterized protein LOC18094010 [K10418]
- 18095595: dynein light chain 1, cytoplasmic [K10418]
- 18095659: uncharacterized protein LOC18095659 [K10418]
- 18099998: uncharacterized protein LOC18099998 [K10418]
- 18101820: uncharacterized protein LOC18101820 [K10418]
- 7460859: uncharacterized protein LOC7460859 [K10418]
- 7462338: dynein light chain 1, cytoplasmic [K10418]
- 7479196: dynein light chain 1, cytoplasmic [K10418]
- 7482902: uncharacterized protein LOC7482902 [K10418]
- 7483531: dynein light chain 1, cytoplasmic [K10418]
- 7490781: dynein light chain 1, cytoplasmic [K10418]
- 18095452: uncharacterized protein LOC18095452 [K10956]
- 18103368: LOW QUALITY PROTEIN: uncharacterized protein LOC18103368 [K10956]
- 7462311: uncharacterized protein LOC7462311 [K10956]
- 7465997: preprotein translocase subunit SCY1, chloroplastic isoform X2 [K10956]
- 7472340: uncharacterized protein LOC7472340 [K10956]
- 7493346: preprotein translocase subunit SCY1, chloroplastic [K10956]
- 7463073: autophagy-related protein 16 [K17890]
- 7455999: vacuolar protein sorting-associated protein 11 [K20179]
- 7494438: vacuolar protein sorting-associated protein 18 [K20181]
- 7473001: vacuolar protein sorting-associated protein 41 homolog [K20184]
- 7461302: UV radiation resistance-associated gene protein [K21249]
- 18105316: voltage-gated hydrogen channel 1 [K22644]
- 7471430: vacuolar fusion protein CCZ1, animal type [K27045]
